L-homocysteine biosynthesis in Epilithonimonas xixisoli

Class: Amino-acid biosynthesis. Proteins placed by automatic annotation (unreviewed entries).

Sub-pathway: L-homocysteine from S-adenosyl-L-homocysteine
Step 1 of 1: adenosylhomocysteinase (EC 3.13.2.1). Genes: ahcY (B0I22_0218, A0A4V3H2R7)
  S-adenosyl-L-homocysteine + H2O = L-homocysteine + adenosine [RHEA:21708]
